# angpt2
Organism: Xenopus tropicalis

Receptors in cell-cell communication lists:
1. itga5: listed by ConnectomeDB2025; inferred from the human pair; PMID 16424009
2. itgav: listed by ConnectomeDB2025; inferred from the human pair; PMID 16424009
3. itgb1: listed by ConnectomeDB2025; inferred from the human pair; PMID 16424009, 25635707
4. tek: listed by ConnectomeDB2025; inferred from the human pair; PMID 9204896, 9723709